Gluconeogenesis in Campylobacter pinnipediorum subsp. caledonicus

Class: Carbohydrate biosynthesis. Proteins placed by automatic annotation (unreviewed entries).

Member: glucose-6-phosphate isomerase (EC 5.3.1.9). Genes: pgi (CPIN18021_1321, A0A1S6U8V3)
  alpha-D-glucose 6-phosphate = beta-D-fructose 6-phosphate [RHEA:11816]
Member: triose-phosphate isomerase (EC 5.3.1.1). Genes: tpiA (CPIN18021_0700, A0A1S6U6Y2)
  D-glyceraldehyde 3-phosphate = dihydroxyacetone phosphate [RHEA:18585]
Member: phosphoenolpyruvate carboxykinase (ATP) (EC 4.1.1.49). Genes: pckA (CPIN18021_1009, A0A1S6U7T4)
  oxaloacetate + ATP = phosphoenolpyruvate + ADP + CO2 [RHEA:18617]
